EMBL GEMs Moraxella macacae 0408225: Arginine and proline metabolism
Organism: Moraxella macacae 0408225
25 reactions and 18 genes.
The model file names no subsystems; reactions are grouped by the subsystem or pathway that their identifiers have in BiGG, VMH, KEGG or MetaCyc, so a group may be only a fragment of its pathway.

1. Acetylornithine deacetylase, EC 3.5.1.16
   N2-Acetyl-L-ornithine + H2O → Acetate + Ornithine  (cytosol)
   Genes: WP_009767587.1

2. Ornithine carbamoyltransferase, EC 2.1.3.3
   Carbamoyl phosphate + Ornithine ⇌ L-Citrulline + H+ + Phosphate  (cytosol)
   Genes: WP_009501745.1

3. Argininosuccinate synthase, EC 6.3.4.5
   L-Aspartate + ATP + L-Citrulline → AMP + N(omega)-(L-Arginino)succinate + H+ + Diphosphate  (cytosol)
   Genes: WP_009501551.1

4. Argininosuccinate lyase, EC 4.3.2.1
   N(omega)-(L-Arginino)succinate ⇌ L-Arginine + Fumarate  (cytosol)
   Genes: WP_009767395.1

5. Ornithine transaminase, EC 2.6.1.13
   2-Oxoglutarate + Ornithine → L-Glutamate + L-Glutamate 5-semialdehyde  (cytosol)
   Genes: WP_009501769.1

6. L-glutamate 5-semialdehyde dehydratase (spontaneous)
   L-Glutamate 5-semialdehyde → 1-Pyrroline-5-carboxylate + H+ + H2O  (cytosol)
   Genes: none (spontaneous)

7. Pyrroline-5-carboxylate reductase, EC 1.5.1.2
   1-Pyrroline-5-carboxylate + 2 H+ + NADPH → NADP+ + L-Proline  (cytosol)
   Genes: WP_009767533.1

8. N-acetylglutamate synthase, EC 2.3.1.1
   Acetyl-CoA + L-Glutamate → N-Acetyl-L-glutamate + CoA + H+  (cytosol)
   Genes: WP_009767133.1

9. Acetylglutamate kinase, EC 2.7.2.8
   N-Acetyl-L-glutamate + ATP → N-Acetyl-L-glutamyl 5-phosphate + ADP  (cytosol)
   Genes: WP_009501282.1

10. N-acetyl-g-glutamyl-phosphate reductase, EC 1.2.1.38
   N-Acetyl-L-glutamate 5-semialdehyde + NADP+ + Phosphate ⇌ N-Acetyl-L-glutamyl 5-phosphate + H+ + NADPH  (cytosol)
   Genes: WP_009502088.1

11. Acetylornithine transaminase, EC 2.6.1.11
   N2-Acetyl-L-ornithine + 2-Oxoglutarate ⇌ N-Acetyl-L-glutamate 5-semialdehyde + L-Glutamate  (cytosol)
   Genes: WP_009501769.1

12. N-acetylornithine deacetylase
   N-Acetyl-L-glutamate 5-semialdehyde + H2O → Acetate + L-Glutamate 5-semialdehyde  (cytosol)
   Genes: WP_009767587.1

13. Glutamate 5-kinase, EC 2.7.2.11
   ATP + L-Glutamate → ADP + L-Glutamate 5-phosphate  (cytosol)
   Genes: WP_009502010.1

14. Glutamate-5-semialdehyde dehydrogenase, EC 1.2.1.41
   L-Glutamate 5-phosphate + H+ + NADPH → L-Glutamate 5-semialdehyde + NADP+ + Phosphate  (cytosol)
   Genes: WP_009502076.1

15. 2-keto-4-methylthiobutyrate transamination, EC 2.6.1.5, 2.6.1.57
   L-Glutamate + 2-keto-4-methylthiobutyrate → 2-Oxoglutarate + L-Methionine  (cytosol)
   Genes: WP_009501893.1

16. 4-aminobutyrate transaminase, EC 2.6.1.19
   4-Aminobutanoate + 2-Oxoglutarate → L-Glutamate + Succinic semialdehyde  (cytosol)
   Genes: WP_009501769.1

17. Succinate-semialdehyde dehydrogenase (NAD), EC 1.2.1.24
   H2O + NAD+ + Succinic semialdehyde → 2 H+ + NADH + Succinate  (cytosol)
   Genes: WP_009767096.1

18. Succinate-semialdehyde dehydrogenase (NADP), EC 1.2.1.79
   H2O + NADP+ + Succinic semialdehyde → 2 H+ + NADPH + Succinate  (cytosol)
   Genes: WP_009767096.1

19. Putrescine Transaminase, EC 2.6.1.82
   2-Oxoglutarate + Putrescine → 4-Aminobutanal + L-Glutamate  (cytosol)

20. Aminopeptidase (pro-gly)
   H2O + L-Prolinylglycine → Glycine + L-Proline  (cytosol)
   Genes: WP_009502101.1 or WP_009767313.1 or WP_009767327.1

21. Carbamoyl-phosphate synthase (glutamine-hydrolysing), EC 6.3.5.5
   2 ATP + L-Glutamine + H2O + Bicarbonate → 2 ADP + Carbamoyl phosphate + L-Glutamate + 2 H+ + Phosphate  (cytosol)
   Genes: WP_009501366.1 or WP_009501369.1 or (WP_009501366.1 and WP_009501369.1)

22. 5-methylthioribose kinase, EC 2.7.1.100
   5-Methylthio-D-ribose + ATP → ADP + H+ + 5-Methylthio-5-deoxy-D-ribose 1-phosphate  (cytosol)

23. 5-methylthioribose-1-phosphate isomerase, EC 5.3.1.23
   5-Methylthio-5-deoxy-D-ribose 1-phosphate ⇌ 5-Methylthio-5-deoxy-D-ribulose 1-phosphate  (cytosol)

24. 5-Methylthio-5-deoxy-D-ribulose 1-phosphate dehydratase, EC 4.2.1.109
   5-Methylthio-5-deoxy-D-ribulose 1-phosphate → H2O + 2,3-diketo-5-methylthio-1-phosphopentane  (cytosol)

25. 2,3-diketo-5-methylthio-1-phosphopentane degradation reaction
   H2O + O2 + 2,3-diketo-5-methylthio-1-phosphopentane → Formate + 2 H+ + Phosphate + 2-keto-4-methylthiobutyrate  (cytosol)